beta-Lactam resistance - Granulicella mallensis
KEGG pathway gma01501
Organism: Granulicella mallensis (Prokaryotes > Bacteria > Acidobacteriota > Granulicella)
Derived from the reference map by orthology, which does not show that the pathway is active here.
Class: Human Diseases > Drug resistance: antimicrobial

The beta-lactam antibiotics are the most widely used group of antibiotics, which exert their effect by interfering with the structural crosslinking of peptidoglycans in bacterial cell walls. Over the past decades, a rapid increase in the number of beta-lactam-resistant clinical isolates is observed. Bacterial resistance to beta-lactam antibiotics can be achieved by any of the following strategies: producing inactivating enzymes called beta-lactamases, altering the beta-lactam targets of penicillin-binding proteins (PBPs), reducing transport of beta-lactams into the periplasmic space via changes in porins, and using the mechanisms for exclusion of beta-lactams by way of efflux pumps. Resistance may result from intrinsic properties of organisms, through gene mutations, and through plasmid- and transposon-specified genes.

## Interactions and regulation (reference wiring, genes placed by orthology)
* AciX8_2729 [penP] inhibits beta-Lactam antibiotics.
* beta-Lactam antibiotics inhibits AciX8_2111 [mrcA], AciX8_3870 [mrdA]/AciX8_3931 [mrdA] and the complex of AciX8_0321 [acrB] group (AciX8_0321 [acrB], AciX8_0862 [acrB], AciX8_2121 [acrB], AciX8_2939 [acrB], AciX8_3018 [acrB], AciX8_3735 [acrB], AciX8_3977 [acrB], AciX8_4004 [acrB], AciX8_4025 [acrB], AciX8_4261 [acrB]) + AciX8_0320 [acrA] group (AciX8_0320 [acrA], AciX8_0861 [acrA], AciX8_2120 [acrA], AciX8_2938 [acrA], AciX8_3019 [acrA], AciX8_3734 [acrA], AciX8_3976 [acrA], AciX8_4005 [acrA], AciX8_4026 [acrA], AciX8_4262 [acrA]) + AciX8_2937 [tolC] group (AciX8_2937 [tolC], AciX8_0235 [tolC], AciX8_1319 [tolC], AciX8_2130 [tolC], AciX8_2835 [tolC], AciX8_3017 [tolC], AciX8_3027 [tolC], AciX8_4027 [tolC], AciX8_0319 [oprM], AciX8_0390 [oprM], AciX8_0860 [oprM], AciX8_2119 [oprM], AciX8_3736 [oprM], AciX8_4003 [oprM], AciX8_4104 [oprM], AciX8_4263 [oprM]).
* beta-Lactam antibiotics activates AciX8_0882 [blaR1]/AciX8_2514 [blaR1]/AciX8_4338 [blaR1].
* AciX8_0882 [blaR1]/AciX8_2514 [blaR1]/AciX8_4338 [blaR1] inhibits AciX8_0080 [blaI] group (AciX8_0080 [blaI], AciX8_0883 [blaI], AciX8_2515 [blaI], AciX8_4339 [blaI]).
* AciX8_0080 [blaI] group represses expression of AciX8_2729 [penP].
* AciX8_0490 [bla2] inhibits beta-Lactam antibiotics.

## Genes
* AciX8_0882: Conserved hypothetical protein CHP03435 [K02172]
* AciX8_2514: Conserved hypothetical protein CHP03435 [K02172]
* AciX8_4338: TonB family protein [K02172]
* AciX8_0080: transcriptional repressor, CopY family [K02171]
* AciX8_0883: transcriptional repressor, CopY family [K02171]
* AciX8_2515: transcriptional repressor, CopY family [K02171]
* AciX8_4339: transcriptional repressor, CopY family [K02171]
* AciX8_2729: beta-lactamase [K17836; EC 3.5.2.6]
* AciX8_0320: efflux transporter, RND family, MFP subunit [K03585]
* AciX8_0861: efflux transporter, RND family, MFP subunit [K03585]
* AciX8_2120: efflux transporter, RND family, MFP subunit [K03585]
* AciX8_2938: efflux transporter, RND family, MFP subunit [K03585]
* AciX8_3019: efflux transporter, RND family, MFP subunit [K03585]
* AciX8_3734: efflux transporter, RND family, MFP subunit [K03585]
* AciX8_3976: efflux transporter, RND family, MFP subunit [K03585]
* AciX8_4005: efflux transporter, RND family, MFP subunit [K03585]
* AciX8_4026: efflux transporter, RND family, MFP subunit [K03585]
* AciX8_4262: efflux transporter, RND family, MFP subunit [K03585]
* AciX8_0321: acriflavin resistance protein [K18138]
* AciX8_0862: acriflavin resistance protein [K18138]
* AciX8_2121: acriflavin resistance protein [K18138]
* AciX8_2939: acriflavin resistance protein [K18138]
* AciX8_3018: acriflavin resistance protein [K18138]
* AciX8_3735: transporter, hydrophobe/amphiphile efflux-1 (HAE1) family [K18138]
* AciX8_3977: transporter, hydrophobe/amphiphile efflux-1 (HAE1) family [K18138]
* AciX8_4004: transporter, hydrophobe/amphiphile efflux-1 (HAE1) family [K18138]
* AciX8_4025: acriflavin resistance protein [K18138]
* AciX8_4261: acriflavin resistance protein [K18138]
* AciX8_0319: RND efflux system, outer membrane lipoprotein, NodT family [K18139]
* AciX8_0390: RND efflux system, outer membrane lipoprotein, NodT family [K18139]
* AciX8_0860: RND efflux system, outer membrane lipoprotein, NodT family [K18139]
* AciX8_2119: RND efflux system, outer membrane lipoprotein, NodT family [K18139]
* AciX8_2937: outer membrane efflux protein [K12340, K18139]
* AciX8_3736: RND efflux system, outer membrane lipoprotein, NodT family [K18139]
* AciX8_4003: RND efflux system, outer membrane lipoprotein, NodT family [K18139]
* AciX8_4104: RND efflux system, outer membrane lipoprotein, NodT family [K18139]
* AciX8_4263: RND efflux system, outer membrane lipoprotein, NodT family [K18139]
* AciX8_0235: outer membrane efflux protein [K12340]
* AciX8_1319: outer membrane efflux protein [K12340]
* AciX8_2130: outer membrane efflux protein [K12340]
* AciX8_2835: outer membrane efflux protein [K12340]
* AciX8_3017: outer membrane efflux protein [K12340]
* AciX8_3027: outer membrane efflux protein [K12340]
* AciX8_4027: outer membrane efflux protein [K12340]
* AciX8_2111: penicillin-binding protein, 1A family [K05366; EC 2.4.99.28, 3.4.16.4]
* AciX8_3870: penicillin-binding protein transpeptidase [K05515; EC 3.4.16.4]
* AciX8_3931: penicillin-binding protein 2 [K05515; EC 3.4.16.4]
* AciX8_0490: beta-lactamase domain protein [K17837; EC 3.5.2.6]

## Modules complete in this genome
* beta-Lactam resistance, Bla system (M00627)
